Organism: Glycine max
Source: MapMan bin assignment (PLAZA 5.0)

Galacturonokinase (2):
LOC100793652 LOC100795881

MapMan bin: Carbohydrate metabolism > nucleotide sugar biosynthesis > UDP-D-galacturonic acid biosynthesis > salvage biosynthesis
Identifier: 3.13.4.2
Parent bin: Carbohydrate metabolism > nucleotide sugar biosynthesis > UDP-D-galacturonic acid biosynthesis
Child terms with annotated genes: Carbohydrate metabolism > nucleotide sugar biosynthesis > UDP-D-galacturonic acid biosynthesis > salvage biosynthesis > galacturonokinase (2)
